L-methionine biosynthesis via de novo pathway in Photobacterium galatheae

Class: Amino-acid biosynthesis. Proteins placed by automatic annotation (unreviewed entries).

Sub-pathway: L-homoserine from L-aspartate
Step 1 of 3: aspartate kinase (EC 2.7.2.4). Genes: EA58_05455 (A0A066RR39)
  L-aspartate + ATP = 4-phospho-L-aspartate + ADP [RHEA:23776]
Step 1 of 3: aspartate kinase (EC 2.7.2.4); homoserine dehydrogenase (EC 1.1.1.3). Genes: thrA (EA58_17110, A0A066RJ21), metL (EA58_16015, A0A066RND2)
  L-aspartate + ATP = 4-phospho-L-aspartate + ADP [RHEA:23776]
  L-homoserine + NAD(+) = L-aspartate 4-semialdehyde + NADH + H(+) [RHEA:15757]
  L-homoserine + NADP(+) = L-aspartate 4-semialdehyde + NADPH + H(+) [RHEA:15761]

Sub-pathway: L-methionine from L-homocysteine (MetE route)
Step 1 of 1: 5-methyltetrahydropteroyltriglutamate--homocysteine S-methyltransferase (EC 2.1.1.14). Genes: metE (EA58_08875, A0A066RWS1)
  5-methyltetrahydropteroyltri-L-glutamate + L-homocysteine = tetrahydropteroyltri-L-glutamate + L-methionine [RHEA:21196]

Sub-pathway: L-methionine from L-homocysteine (MetH route)
Step 1 of 1: methionine synthase (EC 2.1.1.13). Genes: EA58_05460 (A0A066RQU6)
  (6S)-5-methyl-5,6,7,8-tetrahydrofolate + L-homocysteine = (6S)-5,6,7,8-tetrahydrofolate + L-methionine [RHEA:11172]

Sub-pathway: O-succinyl-L-homoserine from L-homoserine
Step 1 of 1: homoserine O-succinyltransferase (EC 2.3.1.46). Genes: metAS (EA58_05470, A0A066RYR4)
  L-homoserine + succinyl-CoA = O-succinyl-L-homoserine + CoA [RHEA:22008]
